# Ubiquinone and other terpenoid-quinone biosynthesis - Lysinibacillus macroides
KEGG pathway lmac00130
Organism: Lysinibacillus macroides (Prokaryotes > Bacteria > Bacilli > Lysinibacillus)
Genes are placed on KEGG's reference pathway by orthology. The organism may not use every step.
Class: Metabolism > Metabolism of cofactors and vitamins

[Menaquinone biosynthesis, chorismate (+ polyprenyl-PP) => menaquinol (module M00116, partly present)]
1. Chorismate <=> Isochorismate (R01717, EC 5.4.4.2). Catalysed by isochorismate synthase: I6G82_03610; menaquinone-specific isochorismate synthase: I6G82_01795.
2. Isochorismate => 2-Succinyl-5-enolpyruvyl-6-hydroxy-3-cyclohexene-1-carboxylate. Isochorismate + 2-Oxoglutarate <=> 2-Succinyl-5-enolpyruvyl-6-hydroxy-3-cyclohexene-1-carboxylate + CO2 (R08165, EC 2.2.1.9). Catalysed by 2-succinyl-5-enolpyruvyl-6-hydroxy-3-cyclohexene-1-carboxylate synthase: menD (I6G82_01800).
3. 2-Succinyl-5-enolpyruvyl-6-hydroxy-3-cyclohexene-1-carboxylate => (1R,6R)-6-Hydroxy-2-succinylcyclohexa-2,4-diene-1-carboxylate. 2-Succinyl-5-enolpyruvyl-6-hydroxy-3-cyclohexene-1-carboxylate <=> (1R,6R)-6-Hydroxy-2-succinylcyclohexa-2,4-diene-1-carboxylate + Pyruvate (R08166, EC 4.2.99.20). Catalysed by 2-succinyl-6-hydroxy-2,4-cyclohexadiene-1-carboxylate synthase: menH (I6G82_01805).
4. (1R,6R)-6-Hydroxy-2-succinylcyclohexa-2,4-diene-1-carboxylate => 2-Succinylbenzoate. 2-Succinylbenzoate + H2O <=> (1R,6R)-6-Hydroxy-2-succinylcyclohexa-2,4-diene-1-carboxylate (R04031, EC 4.2.1.113). Catalysed by o-succinylbenzoate synthase: menC (I6G82_16230), menC (I6G82_21405).
5. 2-Succinylbenzoate => 2-Succinylbenzoyl-CoA. ATP + 2-Succinylbenzoate + CoA <=> AMP + Diphosphate + 2-Succinylbenzoyl-CoA (R04030, EC 6.2.1.26). Catalysed by o-succinylbenzoate---CoA ligase: I6G82_01815.
6. 2-Succinylbenzoyl-CoA <=> 1,4-Dihydroxy-2-naphthoyl-CoA. 2-Succinylbenzoyl-CoA <=> 1,4-Dihydroxy-2-naphthoyl-CoA + H2O (R07263, EC 4.1.3.36). Catalysed by naphthoate synthase: menB (I6G82_01810).
7. 1,4-Dihydroxy-2-naphthoyl-CoA => 1,4-Dihydroxy-2-naphthoate. Reaction R07262. No gene is listed for this step.
8. 1,4-Dihydroxy-2-naphthoate + all-trans-Polyprenyl diphosphate => Demethylmenaquinol. all-trans-Polyprenyl diphosphate + 1,4-Dihydroxy-2-naphthoate <=> Demethylmenaquinol + Diphosphate + CO2 (R10757, EC 2.5.1.74). Catalysed by 1,4-dihydroxy-2-naphthoate polyprenyltransferase: I6G82_01790.
9. Demethylmenaquinol => Menaquinol. Demethylmenaquinol + S-Adenosyl-L-methionine <=> Menaquinol + S-Adenosyl-L-homocysteine (R09736, EC 2.1.1.163). Catalysed by demethylmenaquinone methyltransferase / 2-methoxy-6-polyprenyl-1,4-benzoquinol methylase: I6G82_11110.

[Further reactions]
- 2-Methoxy-6-all-trans-polyprenyl-1,4-benzoquinol => 5-Methoxy-2-methyl-3-(all-trans-polyprenyl)benzene-1,4-diol. S-Adenosyl-L-methionine + 2-Methoxy-6-all-trans-polyprenyl-1,4-benzoquinol <=> S-Adenosyl-L-homocysteine + 5-Methoxy-2-methyl-3-(all-trans-polyprenyl)benzene-1,4-diol (R09737, EC 2.1.1.201). Catalysed by demethylmenaquinone methyltransferase / 2-methoxy-6-polyprenyl-1,4-benzoquinol methylase: I6G82_11110.
- Phylloquinone => Phylloquinol. Phylloquinone + NADH + H+ <=> Phylloquinol + NAD+ (R03816, EC 1.6.5.2). Catalysed by NAD(P)H dehydrogenase (quinone): I6G82_10655.
- Menaquinone => Menaquinol. Menaquinone + H+ + NADH <=> Menaquinol + NAD+ (R02964, EC 1.6.5.2). Catalysed by NAD(P)H dehydrogenase (quinone): I6G82_10655.
- 2-Polyprenyl-6-methoxy-1,4-benzoquinone + S-Adenosyl-L-methionine <=> 2-Polyprenyl-3-methyl-6-methoxy-1,4-benzoquinone + S-Adenosyl-L-homocysteine (R08774). Catalysed by demethylmenaquinone methyltransferase / 2-methoxy-6-polyprenyl-1,4-benzoquinol methylase: I6G82_11110.
